Organism: Rattus norvegicus (translated from human by orthology)
Evidence: text mining, prediction, high-throughput screens or automatic expansion of pathway diagrams; not curated as such by hand

Text-mined or predicted regulation:
1. Transcription factors without a cited paper, each regulates transcription of [this gene product]: A0A8I5ZMQ8 [ENCODE-proximal, PAZAR, DoRothEA confidence D]; A6K2T4 [ReMap, DoRothEA confidence D]; Cebpb, Rad21 [ENCODE-proximal]; Egr1, Foxa1, Hnf4a, Tfap2c [PAZAR, DoRothEA confidence D]

Target: A6IC72
Identifier: A6IC72